AGORA2 Clostridium papyrosolvens DSM 2782: Exchange/demand reaction
Organism: Clostridium papyrosolvens DSM 2782
144 reactions and 113 genes.

1. Demand for ATP, Cytosolic
   ATP + H2O → ADP + H+ + phosphate  (cytosol)

2. DNA replication
   → DNA replication  (cytosol)
   Genes: CPAP_RS04735 and CPAP_RS09655 and CPAP_RS09600 and CPAP_RS09675 and CPAP_RS11720 and CPAP_RS10440 and CPAP_RS11945 and (CPAP_RS09975 or CPAP_RS12985 or CPAP_RS11750 or CPAP_RS08060) and CPAP_RS19005 and CPAP_RS04385 and unknown genes and CPAP_RS06320 and (CPAP_RS08070 or CPAP_RS16850) and CPAP_RS05045 and CPAP_RS12675 and CPAP_RS04380 and CPAP_RS09650 and CPAP_RS05215 and CPAP_RS18285 and CPAP_RS19795 and unknown gene and CPAP_RS06315

3. Protein biosynthesis
   → Protein biosynthesis  (cytosol)
   Genes: CPAP_RS19215 and CPAP_RS15145 and CPAP_RS07895 and CPAP_RS15195 and CPAP_RS09980 and CPAP_RS19865 and CPAP_RS09645 and CPAP_RS15220 and CPAP_RS15250 and (CPAP_RS04645 or CPAP_RS01380) and CPAP_RS05645 and CPAP_RS03525 and CPAP_RS15185 and (CPAP_RS04085 or CPAP_RS04090) and CPAP_RS15280 and CPAP_RS12250 and CPAP_RS12410 and CPAP_RS15215 and CPAP_RS12375 and CPAP_RS08675 and CPAP_RS15200 and CPAP_RS11710 and CPAP_RS16745 and CPAP_RS12370 and CPAP_RS20810 and CPAP_RS16750 and CPAP_RS15520 and CPAP_RS15275 and CPAP_RS07545 and CPAP_RS12405 and CPAP_RS10020 and CPAP_RS03585 and CPAP_RS15260 and CPAP_RS15225 and CPAP_RS15190 and CPAP_RS15150 and CPAP_RS15140 and CPAP_RS15135 and CPAP_RS12790 and CPAP_RS09970 and CPAP_RS15210 and CPAP_RS15205 and CPAP_RS15270 and CPAP_RS06545 and CPAP_RS15090 and CPAP_RS04650 and CPAP_RS05845 and CPAP_RS19205 and CPAP_RS03575 and CPAP_RS04655 and CPAP_RS10030 and (CPAP_RS03705 or CPAP_RS19140) and unknown gene and CPAP_RS15240 and CPAP_RS12380 and CPAP_RS12350 and CPAP_RS20835 and CPAP_RS00820 and CPAP_RS16740 and CPAP_RS16070 and unknown gene and CPAP_RS15255 and unknown genes and CPAP_RS04430 and (CPAP_RS03470 or CPAP_RS05260) and CPAP_RS15245 and CPAP_RS15125 and CPAP_RS15180 and CPAP_RS03530 and CPAP_RS15095 and CPAP_RS05255 and CPAP_RS15265 and CPAP_RS05030 and CPAP_RS07210 and CPAP_RS15230 and CPAP_RS15235

4. RNA transcription
   → RNA transcription  (cytosol)
   Genes: unknown gene and CPAP_RS12385 and CPAP_RS19880 and CPAP_RS12390 and CPAP_RS18290 and CPAP_RS16130 and CPAP_RS13925 and CPAP_RS02250 and unknown genes and (CPAP_RS07095 or CPAP_RS19655 or CPAP_RS06485) and CPAP_RS09640 and CPAP_RS15130

Boundary reactions, cytosol, leaves the system: 4-Hydroxy-benzyl alcohol; 5-deoxyribose; Hydroquinone; Biotin.

Boundary reactions, cytosol, both ways: 4,5-dihydroxy-2,3-pentanedione; Produced biomass; Peptidoglycan polymer (n-1 subunits).

Boundary reactions, extracellular space, both ways: 1,2-Diacyl-sn-glycerol (dioctadecanoyl, n-C18:0); meso-2,6-Diaminoheptanedioate; 5-Aminosalicylic Acid (Mesalamine); 7-Aminoclonazepam; 4-Aminobenzoyl-Beta-Alanine; Acetate; Acetaldehyde; N-acetyl-D-glucosamine; Adenosylcobalamin; L-alanine; L-alanyl-L-aspartate; L-alanyl-L-glutamine; L-alanyl-L-glutamate; L-alanylglycine; L-alanyl-L-histidine; L-alanyl-L-leucine; L-alanyl-L-threonine; 7-Amino Nitrozepam; L-arabinose; Arabinotriose; Arbutin; L-arginine; L-aspartate; Biotin; Butyrate; Balsalazide; calcium(2+); Cob(I)alamin; Cob(II)alamin; Cadmium; cellobiose; Cellulose, chain length 500 glc_D assumed, DOI: 10.1002/anie.200460587; L-cysteinylglycine; Chloramphenicol; Choline; Choline sulfate; Chloride; Carbon dioxide; Co2+; L-Carnitine; Cu2+; Clonazepam; Gemcitabine; 2,2-Difluorodeoxyuridine; 2-deoxy-D-ribose; Ethanol; Fe2+; Fe3+; Folate; Formate; D-Fructose; D-Galactose; galactitol; D-Glucosamine; D-glucose; L-glutamate; Glycyl-L-asparagine; Glycyl-L-aspartate; glycine betaine; Glycerol 3-phosphate; Gly-Cys; Glycyl-L-glutamine; Glycyl-L-glutamate; Glycylleucine; Glycyl-L-methionine; Glycylphenylalanine; Glycylproline; Glycyl-L-tyrosine; proton; Hydrogen; Water; Hg2+; Hypoxanthine; L-isoleucine; Indole; potassium; L-lactate; Lactulose; L-leucine; Maltose; D-Mannose; mannotriose (beta-1,4); D-Methionine; L-methionine; L-methionyl-L-alanine; L-methionine-R-sulfoxide; L-Methionine Sulfoxide; magnesium; Mn2+; D-Mannitol; Molybdate; Menaquinone 7; Sodium; Nitrosochloramphenicol; Neoprontosil; Ammonium; Nitrazepam, Benzalin, Neozepam; O2; Olsalazine; Ornithine; Lead; Protoheme; hydrogenphosphate; Propionate; Diphosphate; L-proline; Prontosil; Putrescine; Ubiquinone-8; R406; R788 (Fostamatinib); D-ribose; Riboflavin; Salicin; Sulfanilamide; D-glucitol; L-serine; Siroheme; sulfate; Spermidine; Sulfasalazine; Succinate; Sucrose; Sulfapyridine; 1,2,4-Triaminobenzene; Thiamin; Thymidine; Trehalose; thiosulfate(2-); uracil; L-valine; aldehydo-D-xylose; Zinc.